Gluconeogenesis in Mycoplasmopsis glycophila

Class: Carbohydrate biosynthesis. Proteins placed by automatic annotation (unreviewed entries).

Member: glucose-6-phosphate isomerase (EC 5.3.1.9). Genes: pgi (NCTC10194_00648, A0A449AWG9)
  alpha-D-glucose 6-phosphate = beta-D-fructose 6-phosphate [RHEA:11816]
Member: triose-phosphate isomerase (EC 5.3.1.1). Genes: tpiA (NCTC10194_00384, A0A449AV54)
  D-glyceraldehyde 3-phosphate = dihydroxyacetone phosphate [RHEA:18585]
